Organism: Trochodendron aralioides
Source: MapMan bin assignment (PLAZA 5.0)

Genes assigned to this bin (2):
- TAR381G1201
- TAR625G0149

MapMan bin: Nutrient uptake > metal homeostasis > iron > long-distance iron transport > metal chelator nicotianamine transporter (TCR)
Identifier: 25.4.2.5.3
Parent bin: Nutrient uptake > metal homeostasis > iron > long-distance iron transport
